Organism: Mus musculus (translated from human by orthology)

Regulation collected from pathway and interaction resources:
1. Binding partners, no direction known: [this gene product] [DIP, HINT, IntAct; PMID 20462490, 18400753, 18768467, 24157440, 9990143]

Target: Igkv14-100
Identifier: A0A0G2JG36